Chromatin organization

Organism: Saccharomyces cerevisiae
Source: Reactome R-SCE-4839726; GO: chromatin organization (GO:0006325)

Inferred computationally, by protein orthology, from the curated human pathway; names of forms and residue numbers follow that pathway's proteins.

References, PMID: 21332355, 21342762, 26745824, 15598472, 33711345, 27346641, 33257899, 9305837

Child pathways:
- Chromatin modifying enzymes

Members (sub-pathways included) (20): ACA1, CST6, DEP1, HAT1, HAT2, HHF1, HMT1, HTA1, HTA2, JHD1, MSI1, RPD3, RPS2, SAP30, SDS3, SKO1, SWI1, UME1, WTM1, WTM2